Flavobacterium_frigidarium_S26_bc22__testmultiplegenomes.RAST.fbamodel (TheMEMOLab/SalmonMicrobialGenomeAtlas_SMGA): molybdenum cofactor biosynthesis
Organism: Flavobacterium frigidarium
6 reactions and 5 genes.
The model file names no subsystems; reactions are grouped by the subsystem or pathway that their identifiers have in BiGG, VMH, KEGG or MetaCyc, so a group may be only a fragment of its pathway.

- PPi + Carboxyadenylated-MPT-synthases → ATP + MPT Synthases in the cytosol_0. adenylyltransferase and sulfurtransferase MOCS3 (EC 2.7.7.80), encoded by Flavobacterium_frigidarium_S26_bc22__testmultiplegenomes.RAST.CDS.667.
- Molybdopterin + 2 MPT Synthases → H2O + 8-amino-2,12,12-trihydroxy-4,4a,5a,6,9,10,11,11a,12,12a-decahydro-[1,3,2]dioxaphosphinino[4',5':5,6]pyrano[3,2-g]pteridine 2-oxide + 2 Thiocarboxylated-MPT-synthases in the cytosol_0. thiocarboxylated molybdopterin synthase cyclic pyranopterin monophosphate sulfurtransferase (EC 2.8.1.12), encoded by Flavobacterium_frigidarium_S26_bc22__testmultiplegenomes.RAST.CDS.666.
- H2O + (8S)-3',8-cyclo-7,8-dihydroguanosine 5'-triphosphate ⇌ PPi + 8-amino-2,12,12-trihydroxy-4,4a,5a,6,9,10,11,11a,12,12a-decahydro-[1,3,2]dioxaphosphinino[4',5':5,6]pyrano[3,2-g]pteridine 2-oxide in the cytosol_0. rxn45996_c0 (EC 4.6.1.17), encoded by Flavobacterium_frigidarium_S26_bc22__testmultiplegenomes.RAST.CDS.665.
- S-Adenosyl-L-methionine + GTP + A(H2) ⇌ L-Methionine + H+ + 5'-Deoxyadenosine + an oxidized electron carrier + (8S)-3',8-cyclo-7,8-dihydroguanosine 5'-triphosphate in the cytosol_0. rxn45425_c0 (EC 4.1.99.22), encoded by Flavobacterium_frigidarium_S26_bc22__testmultiplegenomes.RAST.CDS.664.
- ATP + Molybdopterin ⇌ PPi + 5'-O-{[({[(5aR,8R,9aR)-2-amino-4-oxo-6-sulfanyl-7-sulfido-3,5,5a,8,9a,10-hexahydro-4H-pyrano[3,2-g]pteridin-8-yl]methoxy}phosphinato)oxy]phosphinato}adenosine in the cytosol_0. ATP:molybdopterin adenylyltransferase (EC 2.7.7.75), encoded by Flavobacterium_frigidarium_S26_bc22__testmultiplegenomes.RAST.CDS.665.
- H+ + Molybdate + 5'-O-{[({[(5aR,8R,9aR)-2-amino-4-oxo-6-sulfanyl-7-sulfido-3,5,5a,8,9a,10-hexahydro-4H-pyrano[3,2-g]pteridin-8-yl]methoxy}phosphinato)oxy]phosphinato}adenosine → H2O + AMP + Mo-molybdopterin in the cytosol_0. adenylyl molybdopterin molybdate molybdate transferase AMP forming (EC 2.10.1.1), encoded by Flavobacterium_frigidarium_S26_bc22__testmultiplegenomes.RAST.CDS.672.